LPS core biosynthesis in Niabella drilacis

Class: Bacterial outer membrane biogenesis. Proteins placed by automatic annotation (unreviewed entries).

Member: lipid IVA 3-deoxy-D-manno-octulosonic acid transferase (EC 2.4.99.12). Genes: SAMN04487894_109145 (A0A1G6UZS1)
  lipid IVA (E. coli) + CMP-3-deoxy-beta-D-manno-octulosonate = alpha-Kdo-(2->6)-lipid IVA (E. coli) + CMP + H(+) [RHEA:28066]
